Organism: Photobacterium galatheae. Proteins placed by automatic annotation (unreviewed entries).

Member: glycerol-3-phosphate dehydrogenase [NAD(P)(+)] (EC 1.1.1.94); glycerol-3-phosphate dehydrogenase (NAD(+)) (EC 1.1.1.8). Genes: gpsA (EA58_16165, A0A066RSI8)
  sn-glycerol 3-phosphate + NAD(+) = dihydroxyacetone phosphate + NADH + H(+) [RHEA:11092]
  sn-glycerol 3-phosphate + NADP(+) = dihydroxyacetone phosphate + NADPH + H(+) [RHEA:11096]

Pathway: glycerophospholipid metabolism (membrane lipid metabolism) in Photobacterium galatheae.
